# Bradyrhizobium sp. WBAH33

Carbohydrate-active enzymes of this genome, by CAZy family (locus or protein name [GenBank protein]).
Taxonomy ID: 1420727
Lineage: cellular organisms; Bacteria; Pseudomonadati; Pseudomonadota; Alphaproteobacteria; Hyphomicrobiales; Nitrobacteraceae; Bradyrhizobium; unclassified Bradyrhizobium
Glycoside Hydrolases (GH) in 51 proteins; GlycosylTransferases (GT) in 70 proteins; Carbohydrate Esterases (CE) in 9 proteins; Carbohydrate-Binding Modules (CBM) in 7 proteins

GH1 (1): DAA61_32340 [QCK00071.1]
GH3 (2): DAA61_25730 [QCJ98917.1]; DAA61_11110 [QCJ96375.1]
GH5 (2): DAA61_02285 [QCJ94836.1]; DAA61_04735 [QCJ95271.1]
GH10 (1): DAA61_00395 [QCK01113.1]
GH12 (1): DAA61_33125 [QCK00206.1]
GH13 (6): DAA61_14175 [QCJ96911.1]; DAA61_06335 [QCJ95550.1]; DAA61_14150 (TreY) [QCJ96906.1]; DAA61_06330 [QCK01213.1]; DAA61_14170 (TreS) [QCJ96910.1]; DAA61_27830 [QCJ99286.1]
GH15 (1): DAA61_14185 [QCJ96913.1]
GH16 (2): DAA61_36890 [QCK00827.1]; DAA61_36930 [QCK00832.1]
GH17 (1): DAA61_25250 [QCK01545.1]
GH17+GT2 (1): DAA61_25260 [QCJ98841.1]
GH23 (9): DAA61_27210 [QCJ99173.1]; DAA61_25800 [QCJ98929.1]; DAA61_29105 [QCJ99504.1]; DAA61_16160 [QCJ97253.1]; DAA61_13200 [QCK01333.1]; DAA61_36560 [QCK00768.1]; DAA61_14955 [QCJ97048.1]; DAA61_27560 [QCJ99235.1]; DAA61_34685 (fragment) [QCK01737.1]
GH28 (1): DAA61_38525 [QCK01028.1]
GH39 (1): DAA61_36590 [QCK00774.1]
GH51 (1): DAA61_34650 [QCK00442.1]
GH73 (1): DAA61_20670 [QCJ98069.1]
GH77 (1): DAA61_14180 (MalQ) [QCJ96912.1]
GH79 (1): DAA61_14030 [QCJ96888.1]
GH102 (1): DAA61_05155 [QCK01193.1]
GH103 (7): DAA61_25595 [QCJ98895.1]; DAA61_23790 [QCJ98613.1]; DAA61_14800 [QCJ97019.1]; DAA61_01210 [QCJ94646.1]; DAA61_36200 [QCK00701.1]; DAA61_21435 [QCJ98204.1]; DAA61_11740 [QCK01315.1]
GH176 (1): DAA61_16415 [QCJ97297.1]
GH186 (1): DAA61_13290 [QCJ96759.1]
GHnc (3): DAA61_36605 [QCK00777.1]; DAA61_13800 [QCJ96846.1]; DAA61_02375 [QCJ94852.1]
GT1 (1): DAA61_20050 [QCJ97967.1]
GT2 (22): DAA61_33785 (NodC) [QCK00306.1]; DAA61_36195 [QCK00700.1]; DAA61_36955 [QCK00836.1]; DAA61_09055 [QCJ96021.1]; DAA61_20380 [QCJ98023.1]; DAA61_36960 [QCK00837.1]; DAA61_09060 [QCJ96022.1]; DAA61_37530 [QCK00918.1]; DAA61_14465 [QCJ96962.1]; DAA61_24440 [QCJ98698.1]; DAA61_31390 [QCJ99909.1]; DAA61_28770 [QCJ99449.1]; DAA61_09310 [QCJ96068.1]; DAA61_26630 [QCJ99075.1]; DAA61_29650 [QCK01629.1]; DAA61_36935 [QCK00833.1]; DAA61_13295 [QCJ96760.1]; DAA61_20365 [QCK01449.1]; DAA61_37860 [QCK00956.1]; DAA61_36120 [QCK00686.1]; DAA61_20300 [QCJ98009.1]; DAA61_12245 [QCJ96587.1]
GT4 (14): DAA61_16405 [QCJ97295.1]; DAA61_19360 [QCJ97838.1]; DAA61_36625 [QCK00781.1]; DAA61_36585 [QCK00773.1]; DAA61_30870 [QCJ99814.1]; DAA61_26830 [QCK01579.1]; DAA61_20360 [QCJ98020.1]; DAA61_31325 [QCJ99897.1]; DAA61_36905 [QCK00830.1]; DAA61_31010 [QCJ99838.1]; DAA61_36580 [QCK00772.1]; DAA61_36595 [QCK00775.1]; DAA61_19485 [QCJ97861.1]; DAA61_15045 [QCJ97065.1]
GT5 (2): DAA61_16540 [QCJ97321.1]; DAA61_35105 [QCK00505.1]
GT9 (1): DAA61_31005 (WaaF) [QCJ99837.1]
GT19 (1): DAA61_26190 (LpxB) [QCJ98998.1]
GT20 (1): DAA61_03450 [QCJ95049.1]
GT23 (1): DAA61_33755 [QCK00301.1]
GT26 (2): DAA61_20305 [QCJ98010.1]; DAA61_09040 [QCJ96018.1]
GT28 (1): DAA61_15235 (MurG) [QCJ97094.1]
GT30 (1): DAA61_09365 [QCJ96079.1]
GT32 (1): DAA61_04285 [QCJ95190.1]
GT35 (1): DAA61_01910 [QCJ94771.1]
GT39 (1): DAA61_36390 [QCK00736.1]
GT41 (6): DAA61_24490 [QCK01533.1]; DAA61_27225 [QCJ99175.1]; DAA61_27235 [QCJ99176.1]; DAA61_24480 [QCK01531.1]; DAA61_24485 [QCK01532.1]; DAA61_29570 [QCJ99585.1]
GT51 (5): DAA61_06545 [QCJ95587.1]; DAA61_06375 [QCJ95556.1]; DAA61_18170 [QCJ97620.1]; DAA61_24425 (PbpC) [QCJ98695.1]; DAA61_23425 [QCJ98548.1]
GT119 (1): DAA61_15230 (FtsW) [QCJ97093.1]
GT121 (1): DAA61_30990 [QCJ99834.1]
GTnc (6): DAA61_31295 [QCJ99891.1]; DAA61_30980 [QCJ99832.1]; DAA61_36940 [QCK00834.1]; DAA61_17930 [QCJ97579.1]; DAA61_35830 [QCK00633.1]; DAA61_20310 [QCJ98011.1]
CE4 (6): DAA61_05555 [QCJ95415.1]; DAA61_27715 [QCJ99263.1]; DAA61_27710 [QCJ99262.1]; DAA61_32265 (PuuE) [QCK00059.1]; DAA61_33790 (NodB) [QCK00307.1]; DAA61_22715 [QCK01495.1]
CE8 (1): DAA61_38520 [QCK01027.1]
CE9 (1): DAA61_24160 (NagA) [QCK01521.1]
CE11 (1): DAA61_15270 [QCJ97100.1]
CBM48+GH13 (5): DAA61_14160 (GlgX) [QCJ96908.1]; DAA61_19590 (TreZ) [QCJ97882.1]; DAA61_14165 [QCJ96909.1]; DAA61_19580 (GlgX) [QCJ97880.1]; DAA61_14155 (TreZ) [QCJ96907.1]
CBM50 (1): DAA61_03650 [QCJ95083.1]
CBM50+CBM50 (1): DAA61_25675 [QCJ98909.1]